Ubiquinone and other terpenoid-quinone biosynthesis in Citrobacter rodentium ICC168
Subsystem of AGORA2 Citrobacter rodentium ICC168, a genome-scale metabolic model of Citrobacter rodentium ICC168, version 2.01. It holds 22 reactions and 16 genes.

1. oxidoreductase, EC 1.14.13.-
   2-Octaprenyl-3-methyl-6-methoxy-1,4-benzoquinone + NADPH + O2 => H2O + NADP+ + 2-Octaprenyl-3-methyl-5-hydroxy-6-methoxy-1,4-benzoquinone  (cytosol)
   Genes: ROD_RS03375

2. 3-demethylubiquinone-9 3-o-methyltransferase, EC 2.1.1.64
   S-Adenosyl-L-methionine + 2-Octaprenyl-3-methyl-5-hydroxy-6-methoxy-1,4-benzoquinone <=> S-Adenosyl-L-homocysteine + Ubiquinone-8  (cytosol)
   Genes: ROD_RS11655

3. Chorismate pyruvate lyase, EC 4.1.3.40
   chorismate => 4-hydroxybenzoate + Pyruvate  (cytosol)
   Genes: ROD_RS18255

4. Hydroxybenzoate octaprenyltransferase, EC 2.5.1.39
   4-hydroxybenzoate + all-trans-Octaprenyl diphosphate => 3-Octaprenyl-4-hydroxybenzoate + Diphosphate  (cytosol)
   Genes: ROD_RS18250

5. Octaprenyl-hydroxybenzoate decarboxylase, EC 4.1.1.-
   3-Octaprenyl-4-hydroxybenzoate + H+ => 2-Octaprenylphenol + CO2  (cytosol)
   Genes: ROD_RS19365 or ROD_RS15105 or ROD_RS13425

6. R04987, EC 1.14.13.-
   2-Octaprenylphenol + H+ + NADPH + O2 => 2-Octaprenyl-6-hydroxyphenol + H2O + NADP+  (cytosol)
   Genes: ROD_RS19395

7. 2-octaprenyl-6-hydroxyphenol methylase, EC 2.1.1.222, 2.1.1.64
   2-Octaprenyl-6-hydroxyphenol + S-Adenosyl-L-methionine => 2-Octaprenyl-6-methoxyphenol + S-Adenosyl-L-homocysteine + H+  (cytosol)
   Genes: ROD_RS11655

8. 2-octaprenyl-6-methoxyphenol hydroxylase, EC 1.14.13.-
   2-Octaprenyl-6-methoxyphenol + O2 => 2-Octaprenyl-6-methoxy-1,4-benzoquinone + H2O  (cytosol)
   Genes: ROD_RS24255

9. 2-octaprenyl-6-methoxyphenol hydroxylase (anaerobic), EC 1.14.13.-
   2-Octaprenyl-6-methoxyphenol + 2 ATP + 3 H2O + NAD+ => 2-Octaprenyl-6-methoxy-1,4-benzoquinol + 2 ADP + 3 H+ + NADH + 2 phosphate  (cytosol)

10. 2-Octaprenyl-6-methoxy-benzoquinol methylase, EC 2.1.1.201
   2-Octaprenyl-6-methoxy-1,4-benzoquinol + S-Adenosyl-L-methionine => 2-Octaprenyl-3-methyl-6-methoxy- 1,4-benzoquinol + S-Adenosyl-L-homocysteine + H+  (cytosol)

11. 2-Octaprenyl-3-methyl-6-methoxy-1,4-benzoquinol hydroxylase (anaerobic), EC 1.14.13.-
   2-Octaprenyl-3-methyl-6-methoxy- 1,4-benzoquinol + 2 ATP + 3 H2O + NAD+ => 2-Octaprenyl-3-methyl-5-hydroxy-6-methoxy-1,4-benzoquinol + 2 ADP + 3 H+ + NADH + 2 phosphate  (cytosol)

12. 3-Dimethylubiquinonol 3-methyltransferase, EC 2.1.1.64
   2-Octaprenyl-3-methyl-5-hydroxy-6-methoxy-1,4-benzoquinol + S-Adenosyl-L-methionine => S-Adenosyl-L-homocysteine + H+ + Ubiquinol-8  (cytosol)

13. 2-Octaprenylphenol hydroxylase (anaerobic)
   2-Octaprenylphenol + 2 ATP + 3 H2O + NAD+ => 2-Octaprenyl-6-hydroxyphenol + 2 ADP + 3 H+ + NADH + 2 phosphate  (cytosol)

14. isochorismate synthase, EC 5.4.99.6
   chorismate <=> Isochorismate  (cytosol)
   Genes: ROD_RS13190 or ROD_RS03020 or ROD_RS13190

15. 2-succinyl-5-enolpyruvyl-6-hydroxy-3-cyclohexene-1-carboxylic-acid synthase, EC 2.2.1.9
   2-Oxoglutarate + H+ + Isochorismate => 2-Succinyl-5-enolpyruvyl-6-hydroxy-3-cyclohexene-1-carboxylate + CO2  (cytosol)
   Genes: ROD_RS13185

16. 2-succinyl-6-hydroxy-2,4-cyclohexadiene-1-carboxylate synthase, EC 4.2.99.20
   2-Succinyl-5-enolpyruvyl-6-hydroxy-3-cyclohexene-1-carboxylate => 2-Succinyl-6-hydroxy-2,4-cyclohexadiene-1-carboxylate + Pyruvate  (cytosol)
   Genes: ROD_RS13180

17. O-succinylbenzoate-CoA synthase, EC 4.2.1.-
   2-Succinyl-6-hydroxy-2,4-cyclohexadiene-1-carboxylate => H2O + o-Succinylbenzoate  (cytosol)
   Genes: ROD_RS13170

18. o-succinylbenzoate-CoA ligase, EC 6.2.1.26
   ATP + CoA + o-Succinylbenzoate => AMP + Diphosphate + O-Succinylbenzoyl-CoA  (cytosol)
   Genes: ROD_RS13165

19. 1,4-dihydroxy-2-naphthoyl-CoA synthase
   H+ + O-Succinylbenzoyl-CoA => 1,4-Dihydroxy-2-naphthoyl-CoA + H2O  (cytosol)
   Genes: ROD_RS13175

20. naphthoate synthase, EC 4.1.3.36
   O-Succinylbenzoyl-CoA => CoA + 1,4-Dihydroxy-2-naphthoate  (cytosol)
   Genes: ROD_RS13175

21. 1,4-dihydroxy-2-naphthoate octaprenyltransferase, EC 2.5.1.74
   1,4-Dihydroxy-2-naphthoate + H+ + all-trans-Octaprenyl diphosphate => 2-Demethylmenaquinol 8 + CO2 + Diphosphate  (cytosol)

22. S-adenosylmethione:2-demthylmenaquinole methyltransferase (menaquinone 8), EC 2.1.1.163
   2-Demethylmenaquinol 8 + S-Adenosyl-L-methionine => S-Adenosyl-L-homocysteine + H+ + Menaquinol 8  (cytosol)